L-proline biosynthesis in Thermosulfurimonas marina

Class: Amino-acid biosynthesis. Proteins placed by automatic annotation (unreviewed entries).

Sub-pathway: L-glutamate 5-semialdehyde from L-glutamate
Step 1 of 2: glutamate 5-kinase (EC 2.7.2.11). Genes: proB (FVE67_05685, A0A6H1WSY1)
  L-glutamate + ATP = L-glutamyl 5-phosphate + ADP [RHEA:14877]
Step 2 of 2: glutamate-5-semialdehyde dehydrogenase (EC 1.2.1.41). Genes: proA (FVE67_08180, A0A6H1WUA4)
  L-glutamate 5-semialdehyde + phosphate + NADP(+) = L-glutamyl 5-phosphate + NADPH + H(+) [RHEA:19541]

Sub-pathway: L-proline from L-glutamate 5-semialdehyde
Step 1 of 1: pyrroline-5-carboxylate reductase (EC 1.5.1.2). Genes: proC (FVE67_04305, A0A6H1WS92)
  L-proline + NAD(+) = (S)-1-pyrroline-5-carboxylate + NADH + 2 H(+) [RHEA:14105]
  L-proline + NADP(+) = (S)-1-pyrroline-5-carboxylate + NADPH + 2 H(+) [RHEA:14109]
